IMP biosynthesis via de novo pathway in Ulvibacter antarcticus

Class: Purine metabolism. Proteins placed by automatic annotation (unreviewed entries).

Sub-pathway: IMP from 5-formamido-1-(5-phospho-D-ribosyl)imidazole-4-carboxamide
Step 1 of 1: IMP cyclohydrolase (EC 3.5.4.10); phosphoribosylaminoimidazolecarboxamide formyltransferase (EC 2.1.2.3). Genes: purH (BXY75_0928, A0A3L9ZIF7)
  IMP + H2O = 5-formamido-1-(5-phospho-D-ribosyl)imidazole-4-carboxamide [RHEA:18445]
  (6R)-10-formyltetrahydrofolate + 5-amino-1-(5-phospho-beta-D-ribosyl)imidazole-4-carboxamide = 5-formamido-1-(5-phospho-D-ribosyl)imidazole-4-carboxamide + (6S)-5,6,7,8-tetrahydrofolate [RHEA:22192]

Sub-pathway: N(1)-(5-phospho-D-ribosyl)glycinamide from 5-phospho-alpha-D-ribose 1-diphosphate
Step 2 of 2: phosphoribosylamine--glycine ligase (EC 6.3.4.13). Genes: purD (BXY75_0388, A0A3L9ZGX3)
  5-phospho-beta-D-ribosylamine + glycine + ATP = N(1)-(5-phospho-beta-D-ribosyl)glycinamide + ADP + phosphate + H(+) [RHEA:17453]

Sub-pathway: N(2)-formyl-N(1)-(5-phospho-D-ribosyl)glycinamide from N(1)-(5-phospho-D-ribosyl)glycinamide (10-formyl THF route)
Step 1 of 1: phosphoribosylglycinamide formyltransferase 1 (EC 2.1.2.2). Genes: purN (BXY75_0514, A0A3L9Z752)
  N(1)-(5-phospho-beta-D-ribosyl)glycinamide + (6R)-10-formyltetrahydrofolate = N(2)-formyl-N(1)-(5-phospho-beta-D-ribosyl)glycinamide + (6S)-5,6,7,8-tetrahydrofolate + H(+) [RHEA:15053]

Sub-pathway: N(2)-formyl-N(1)-(5-phospho-D-ribosyl)glycinamide from N(1)-(5-phospho-D-ribosyl)glycinamide (formate route)
Step 1 of 1: phosphoribosylglycinamide formyltransferase 2 (EC 6.3.1.21). Genes: purT (BXY75_2537, A0A3L9YTB5)
  N(1)-(5-phospho-beta-D-ribosyl)glycinamide + formate + ATP = N(2)-formyl-N(1)-(5-phospho-beta-D-ribosyl)glycinamide + ADP + phosphate + H(+) [RHEA:24829]

Sub-pathway: 5-amino-1-(5-phospho-D-ribosyl)imidazole from N(2)-formyl-N(1)-(5-phospho-D-ribosyl)glycinamide
Step 1 of 2: phosphoribosylformylglycinamidine synthase (EC 6.3.5.3). Genes: purL (BXY75_1543, A0A3L9YWG4)
  N(2)-formyl-N(1)-(5-phospho-beta-D-ribosyl)glycinamide + L-glutamine + ATP + H2O = 2-formamido-N(1)-(5-O-phospho-beta-D-ribosyl)acetamidine + L-glutamate + ADP + phosphate + H(+) [RHEA:17129]
Step 2 of 2: phosphoribosylformylglycinamidine cyclo-ligase (EC 6.3.3.1). Genes: BXY75_2685 (A0A3L9YIV9)
  2-formamido-N(1)-(5-O-phospho-beta-D-ribosyl)acetamidine + ATP = 5-amino-1-(5-phospho-beta-D-ribosyl)imidazole + ADP + phosphate + H(+) [RHEA:23032]

Sub-pathway: 5-amino-1-(5-phospho-D-ribosyl)imidazole-4-carboxylate from 5-amino-1-(5-phospho-D-ribosyl)imidazole (N5-CAIR route)
Step 1 of 2: 5-(carboxyamino)imidazole ribonucleotide synthase (EC 6.3.4.18). Genes: purK (BXY75_3003, A0A3L9YCN0)
  5-amino-1-(5-phospho-beta-D-ribosyl)imidazole + hydrogencarbonate + ATP = 5-carboxyamino-1-(5-phospho-D-ribosyl)imidazole + ADP + phosphate + 2 H(+) [RHEA:19317]
Step 2 of 2: 5-(carboxyamino)imidazole ribonucleotide mutase (EC 5.4.99.18). Genes: purE (BXY75_3004, A0A3L9Y8V3)
  5-carboxyamino-1-(5-phospho-D-ribosyl)imidazole + H(+) = 5-amino-1-(5-phospho-D-ribosyl)imidazole-4-carboxylate [RHEA:13193]

Sub-pathway: 5-amino-1-(5-phospho-D-ribosyl)imidazole-4-carboxamide from 5-amino-1-(5-phospho-D-ribosyl)imidazole-4-carboxylate
Step 1 of 2: phosphoribosylaminoimidazolesuccinocarboxamide synthase (EC 6.3.2.6). Genes: purC (BXY75_2385, A0A3L9YE79)
  5-amino-1-(5-phospho-D-ribosyl)imidazole-4-carboxylate + L-aspartate + ATP = (2S)-2-[5-amino-1-(5-phospho-beta-D-ribosyl)imidazole-4-carboxamido]succinate + ADP + phosphate + 2 H(+) [RHEA:22628]
Step 2 of 2: adenylosuccinate lyase (EC 4.3.2.2). Genes: BXY75_1499 (A0A3L9YV53)
  N(6)-(1,2-dicarboxyethyl)-AMP = fumarate + AMP [RHEA:16853]
  (2S)-2-[5-amino-1-(5-phospho-beta-D-ribosyl)imidazole-4-carboxamido]succinate = 5-amino-1-(5-phospho-beta-D-ribosyl)imidazole-4-carboxamide + fumarate [RHEA:23920]
